A KEGG organism pathway
Organism: Hydrogenobacter thermophilus (Prokaryotes > Bacteria > Aquificota > Hydrogenobacter)
Genes are placed on KEGG's reference pathway by orthology. The organism may not use every step.

## Genes
- speC (HTH_1160): ornithine decarboxylase [K01581; EC 4.1.1.17]
- qcrA (HTH_1334): ubiquinol-cytochrome c reductase iron-sulfur subunit [K00411; EC 7.1.1.8]

The pathway described above: Efferocytosis - Hydrogenobacter thermophilus
KEGG pathway hth04148
Class: Cellular Processes > Transport and catabolism
